methylglyoxal degradation I

Organism: Ostreococcus lucimarinus
Source: OlucimarinusCyc enzyme list, placed on PMN pathways by enzyme name (computationally predicted pathway/genome database)

Identifier: PWY-5386
Pathway class: Methylglyoxal Detoxification
Linked pathways: pyruvate -> pyruvate decarboxylation to acetyl CoA; methylglyoxal -> L-threonine degradation III (to methylglyoxal)
Evidence in the reference record: experimental

Summary (from the reference record of this pathway):
General Information: The glyoxalase system consists of two enzymes, lactoylglutathione lyase (glyoxalase I, EC 4.4.1.5) and hydroxyacylglutathione hydrolase (glyoxalase II, EC 3.1.2.6) that act coordinately to convert a variety of α-keto aldehydes into hydroxyacids in the presence of glutathione. Glyoxalase I, a Zn(II) or Ni(II) metalloprotein, is capable of forming (2-hydroxyacyl)-glutathione from a variety of α-ketoaldehydes in the presence of glutathione. These glutathione thiolesters are then hydrolyzed by glyoxalase II to form free hydroxyacids and simultaneously regenerate glutathione. The glyoxalase system has been found in all organisms studied to date; however, its exact role in the cell has still not been clearly defined. Although glyoxalase I and II can utilize a number of 2-oxoaldehydes, the primary physiological substrate of the glyoxalase system appears to be methylglyoxal (MG), a cytotoxic compound formed primarily as a byproduct of carbohydrate and lipid metabolism [PMID 2021650, 7213621, 8805566]. MG is both mutagenic and cytotoxic: it reacts with DNA to form modified guanylate residues and interstrand crosslinks; MG also reacts with proteins to form glycosylamine derivatives of arginine and lysine and hemithioacetals with cysteines. Therefore it has been postulated that one of the main roles of the glyoxalase system is the glutathione-based detoxification of MG.

Reactions in order:
1. methylglyoxal + glutathione => (R)-S-lactoylglutathione (EC 4.4.1.5; GLYOXI-RXN)
   enzyme: glyoxalase I, encoded by FGENESH1_PG.C_CHR_2000291
   follows step 2
2. (R)-S-lactoylglutathione + H2O => H+ + glutathione + (R)-lactate (EC 3.1.2.6; GLYOXII-RXN)
   enzyme: Hydroxyacylglutathione hydrolase, encoded by GWEUK.3.519.1, GWEUK.6.435.1
3. a ubiquinone + (R)-lactate [in] => a ubiquinol + pyruvate [in] (EC 1.1.5.12; DLACTDEHYDROGFAD-RXN; location: inner membrane (sensu Gram-negative Bacteria))
   enzyme: D-lactate dehydrogenase (quionone), encoded by C_CHR_80172
   enzyme: D-lactate dehydrogenase, encoded by E_GWEUK.10.507.1

Genes (5): FGENESH1_PG.C_CHR_2000291, GWEUK.3.519.1, GWEUK.6.435.1, C_CHR_80172, E_GWEUK.10.507.1
